MapMan bin: Protein biosynthesis > organelle machinery > mitochondrial ribosome > large ribosomal subunit proteome > component mtRPL21
Species: Pisum sativum
Database: MapMan bin assignment (PLAZA 5.0)
Identifier: 17.7.1.1.20
Parent bin: Protein biosynthesis > organelle machinery > mitochondrial ribosome > large ribosomal subunit proteome

Genes assigned to this bin (1):
- Psat5g032360
